Methionine Metabolism in Haloglycomyces albus DSM 45210
Subsystem of EMBL GEMs Haloglycomyces albus DSM 45210, a genome-scale metabolic model of Haloglycomyces albus DSM 45210. It holds 17 reactions and 11 genes.
The model file names no subsystems; reactions are grouped by the subsystem or pathway that their identifiers have in BiGG, VMH, KEGG or MetaCyc, so a group may be only a fragment of its pathway.

- L-Homoserine + Succinyl-CoA → CoA + O-Succinyl-L-homoserine in the cytosol. Homoserine O-succinyltransferase (EC 2.3.1.46), no gene assigned.
- L-Cysteine + O-Succinyl-L-homoserine → L-Cystathionine + H+ + Succinate in the cytosol. O-succinylhomoserine lyase (L-cysteine) (EC 2.5.1.48), encoded by WP_025272347.1.
- L-Cystathionine + H2O → 2-Oxobutanoate + L-Cysteine + Ammonium in the cytosol. Cystathionine g lyase (EC 4.4.1.1), encoded by WP_025272347.1.
- Hydrogen sulfide + O-Succinyl-L-homoserine → H+ + L-Homocysteine + Succinate in the cytosol. O-succinylhomoserine lyase (H2S) (EC 2.5.1.48), encoded by WP_025272347.1.
- S-Adenosyl-L-homocysteine + H2O ⇌ Adenosine + L-Homocysteine in the cytosol. Adenosylhomocysteinase (EC 3.3.1.1), encoded by WP_025273626.1.
- L-Homocysteine + L-Serine → L-Cystathionine + H2O in the cytosol. Cystathionine beta synthase (EC 4.2.1.22), encoded by WP_025273030.1.
- S-Adenosyl-L-methionine + L-Homocysteine → S-Adenosyl-L-homocysteine + H+ + L-Methionine in the cytosol. Homocysteine S-methyltransferase (EC 2.1.1.10), encoded by WP_025272747.1.
- S-Adenosyl-L-homocysteine + H2O → Adenine + S-Ribosyl-L-homocysteine in the cytosol. S-adenosylhomocysteine nucleosidase (EC 3.2.2.9), encoded by WP_025273603.1.
- S-Adenosyl-L-methionine + Cytosine ⇌ S-Adenosyl-L-homocysteine + H+ + 5-Methylcytosine in the cytosol. Cytosine 5 methyltransferase (EC 2.1.1.37), no gene assigned.
- ATP + H2O + L-Methionine → S-Adenosyl-L-methionine + Phosphate + Diphosphate in the cytosol. Methionine adenosyltransferase (EC 2.5.1.6), encoded by WP_025274762.1.
- H2O + L-Methionine → 2-Oxobutanoate + Ammonium + Methanethiol in the cytosol. Methionine g lyase (EC 4.4.1.11), encoded by WP_025272347.1.
- Hydrogen peroxide + L-Methionine → H2O + L-Methionine Sulfoxide in the cytosol. Methionine oxidation (spontaneous), spontaneous (no gene).
- L-Methionine Sulfoxide + Reduced thioredoxin → H2O + L-Methionine + Oxidized thioredoxin in the cytosol. L-methionine-S-oxide reductase (EC 1.8.4.14), encoded by (WP_025272894.1 and WP_025274514.1) or (WP_025274233.1 and WP_025274514.1).
- Hydrogen peroxide + L-Methionine → H2O + L-methionine-R-sulfoxide in the cytosol. Methionine oxidation 2 (spontaneous), spontaneous (no gene).
- L-methionine-R-sulfoxide + Reduced thioredoxin → H2O + L-Methionine + Oxidized thioredoxin in the cytosol. L-methionine-R-sulfoxide reductase (EC 1.8.4.14), encoded by WP_025274838.1.
- 5-Methyltetrahydrofolate + L-Homocysteine → H+ + L-Methionine + 5,6,7,8-Tetrahydrofolate in the cytosol. Methionine synthase (EC 2.1.1.13), encoded by WP_025274553.1.
- H2O + O-Succinyl-L-homoserine → 2-Oxobutanoate + H+ + Ammonium + Succinate in the cytosol. O succinylhomoserine lyase  elimination   reversible (EC 4.2.99.9), encoded by WP_025272347.1.